Gut microbiome atlas model msp_0297: Valine, leucine and isoleucine biosynthesis
Organism: Anaerotruncus sp. AT3 (metagenomic species pangenome msp_0297)
8 reactions.
The model file names no subsystems; reactions are grouped by the subsystem or pathway that their identifiers have in BiGG, VMH, KEGG or MetaCyc, so a group may be only a fragment of its pathway.

1. rxn00735, EC 1.1.1.85
   NADH + CO2 + 2-Oxobutyrate <=> NAD + D-erythro-3-Methylmalate  (cytosol)

2. rxn02751
   H2O + Citraconate <=> D-erythro-3-Methylmalate  (cytosol)

3. 3-Carboxy-3-hydroxy-4-methylpentanoate 3-methyl-2-oxobutanoate-lyase (rxn00902), EC 2.3.3.13, 4.1.3.12
   H2O + Acetyl-CoA + 3-Methyl-2-oxobutanoate => CoA + H+ + 2-Isopropylmalate  (cytosol)

4. 2-Isopropylmalate hydro-lyase (rxn02789), EC 4.2.1.33
   2-Isopropylmalate <=> H2O + 2-Isopropylmaleate  (cytosol)

5. 3-Isopropylmalate hydro-lyase (rxn02811), EC 4.2.1.33
   3-Isopropylmalate <=> H2O + 2-Isopropylmaleate  (cytosol)

6. (R)-2-Methylmalate hydro-lyase (rxn02749), EC 4.2.1.35
   D-Citramalate <=> H2O + Citraconate  (cytosol)

7. 3-Isopropylmalate:NAD+ oxidoreductase (rxn03062), EC 1.1.1.85
   NAD + 3-Isopropylmalate <=> NADH + H+ + 2-isopropyl-3-oxosuccinate  (cytosol)

8. 2-aceto-2-hydroxybutanoate synthase (rxn08043), EC 4.1.3.18
   Pyruvate + H+ + 2-Oxobutyrate => CO2 + 2-Aceto-2-hydroxybutanoate  (cytosol)